pyrimidine ribonucleotides interconversion

Organism: Solanum lycopersicum
Source: TomatoCyc table of 20230103 (computationally predicted pathway/genome database)

Steps:
1. 2 H2O + UTP => 2 H+ + 2 phosphate + UMP (EC 3.6.1.5; RXN-12199)
   enzyme: apyrase, encoded by Solyc12g098540.2, Solyc12g096560.2, Solyc09g092400.2, Solyc08g016010.3, Solyc05g052490.3, Solyc05g007670.4, Solyc05g007660.3, Solyc02g081980.3, Solyc02g032570.1, Solyc02g032560.3, Solyc02g032550.3, Solyc02g032520.1
   follows step 5
2. UDP + H2O => phosphate + UMP + H+ (EC 3.6.1.6; RXN-12197)
   no enzyme is linked to this step in the database
   follows step 3
3. ATP + UMP => ADP + UDP (EC 2.7.4.22, 2.7.4.14; RXN-12002)
   enzyme: UMP kinase, encoded by Solyc01g088480.3, Solyc03g078080.5, Solyc03g083610.4, Solyc08g077300.3, Solyc09g008850.3
   follows step 1
4. H2O + UTP => H+ + phosphate + UDP (EC 3.6.1.15; RXN-12196)
   no enzyme is linked to this step in the database
   follows step 5
5. ATP + UDP => ADP + UTP (EC 2.7.4.6; UDPKIN-RXN)
   no enzyme is linked to this step in the database
   follows step 3
6. ATP + UTP + L-glutamine + H2O => 2 H+ + ADP + phosphate + CTP + L-glutamate (EC 6.3.4.2; CTPSYN-RXN)
   enzyme: CTP synthetase, encoded by Solyc01g056850.3, Solyc01g079650.3, Solyc01g098530.3, Solyc01g161360.1, Solyc01g161530.1, Solyc02g082190.3, Solyc02g082560.1, Solyc02g084300.1, Solyc02g086410.3, Solyc02g088940.3, Solyc02g090040.3, Solyc06g016800.3
7. H2O + CTP => H+ + phosphate + CDP (EC 3.6.1.15; RXN-12195)
   enzyme: nucleoside-triphosphate phosphatase, encoded by Solyc03g118870.5, Solyc03g032120.3, Solyc01g108440.3
8. ADP + CTP => ATP + CDP (EC 2.7.4.6; CDPKIN-RXN)
   enzyme: nucleoside-diphosphate kinase, encoded by Solyc12g049370.2, Solyc09g055420.1, Solyc08g077300.3, Solyc08g008340.4, Solyc06g075470.3, Solyc06g071960.4, Solyc03g110960.3, Solyc01g089970.3
   follows step 6
9. CDP + H2O => phosphate + CMP + H+ (EC 3.6.1.6; RXN-12198)
   enzyme: nucleoside diphosphate phosphatase, encoded by Solyc05g052490.3
   follows step 7, 11
10. 2 H2O + CTP => 2 H+ + 2 phosphate + CMP (EC 3.6.1.5; RXN-12200)
   enzyme: apyrase, encoded by Solyc12g098540.2, Solyc12g096560.2, Solyc09g092400.2, Solyc08g016010.3, Solyc05g052490.3, Solyc05g007670.4, Solyc05g007660.3, Solyc02g081980.3, Solyc02g032570.1, Solyc02g032560.3, Solyc02g032550.3, Solyc02g032520.1
   follows step 6
11. ATP + CMP <=> ADP + CDP (EC 2.7.4.14, 2.7.4.25; RXN-11832)
   enzyme: CMP kinase, encoded by Solyc01g088480.3, Solyc03g083610.4, Solyc08g077300.3
   follows step 9

Genes (39): Solyc12g098540, Solyc12g096560, Solyc09g092400, Solyc08g016010, Solyc05g052490, Solyc05g007670, Solyc05g007660, Solyc02g081980, Solyc02g032570, Solyc02g032560, Solyc02g032550, Solyc02g032520, Solyc01g088480, Solyc03g078080, Solyc03g083610, Solyc08g077300, Solyc09g008850, Solyc01g056850, Solyc01g079650, Solyc01g098530, Solyc01g161360, Solyc01g161530, Solyc02g082190, Solyc02g082560, Solyc02g084300, Solyc02g086410, Solyc02g088940, Solyc02g090040, Solyc06g016800, Solyc03g118870, Solyc03g032120, Solyc01g108440, Solyc12g049370, Solyc09g055420, Solyc08g008340, Solyc06g075470, Solyc06g071960, Solyc03g110960, NDK

Identifier: PWY-5687
Synonyms: pyrimidine biosynthesis
Pathway class: Pyrimidine Nucleotide Biosynthesis
Linked pathways: UMP -> UMP biosynthesis I

Summary (from the reference record of this pathway):
General Background Pyrimidine and purine nucleotides represent fundamental compounds central to both primary metabolism and many aspects of secondary plant metabolism. Involved in many cellular processes, pyrimidines are considered of vital importance for growth, development and reproduction [PMID 16669783, 9576794]. The de novo biosynthesis of pyrimidine ribonucleotides gives rise to uridine-5'-phosphate (UMP) from which all other pyrimidines within the cell are derived. Further phosphotransfer and nucleotide modification reactions (illustrated in this pathway) convert the monophosphate to diphosphate and triphosphate nucleotides. UDP is of special importance as it serves as a glycosyl carrier in a plethora of reactions involved in many primary and secondary metabolism pathways. About This Pathway The pyrimidine nucleotide metabolism enclosing phosphotransfer and nucleotide modification routes appears to connect to a network of interacting metabolic pathways involved in growth and development which is not well understood [PMID 15561724]. The first enzyme of the pathway, uridylate kinase, catalyzes the phosphorylation of UMP to form UDP. The enzyme from plants catalyzes both the formation of UDP and CDP from their corresponding monophosphates, and was thus named UMP/CMP kinase [PMID 15604701]. The conserved glycine-rich sequence GGPG(S/A)GK, a hallmark for all eukaryotic monophosphokinases [PMID 17143579], has been found of significant importance for ATP binding and enzyme catalysis [PMID 1303803]. The next enzyme in the pathway, nucleoside diphosphate kinase (NDK), catalyzes a reaction in which the terminal phosphate of a nucleoside-triphosphate is transferred to a nucleoside-diphosphate - in this case, the transfer of a phosphate from ATP to UDP, forming UTP. The enzyme has a broad substrate specificity, and is involved in the biosynthesis of several nucleoside-triphosphates, including formation of CTP from CDP. In Arabidopsis thaliana the enzyme is encoded by a small gene family and has been demonstrated to mediate polar auxin transport in plants [PMID 15927941] and interact with other proteins conferring stress tolerance [PMID 12506203]. Interconversion between thymidine and cytidine nucleosides is made possible by the glutamine (or ammonia)-dependnet enzyme CTP synthetase.
